One subsystem of EMBL GEMs Mycetocola reblochoni REB411, a genome-scale metabolic model of Mycetocola reblochoni REB411: 19 reactions and 31 genes.
The model file names no subsystems; reactions are grouped by the subsystem or pathway that their identifiers have in BiGG, VMH, KEGG or MetaCyc, so a group may be only a fragment of its pathway.

- Ethanol + Nicotinamide adenine dinucleotide phosphate ⇌ Acetaldehyde + H+ + Nicotinamide adenine dinucleotide phosphate - reduced in the cytosol. Alcohol dehydrogenase (ethanol, NADP) (EC 1.1.1.1, 1.1.1.184, 1.1.1.2), encoded by WP_087137616.1.
- D-Glycerate 2-phosphate ⇌ H2O + Phosphoenolpyruvate in the cytosol. Enolase (EC 4.2.1.11), encoded by WP_087135647.1.
- ADP + H+ + Phosphoenolpyruvate → ATP + Pyruvate in the cytosol. Pyruvate kinase (EC 2.7.1.40), encoded by WP_087136646.1.
- L-Lactate + Nicotinamide adenine dinucleotide ⇌ H+ + Nicotinamide adenine dinucleotide - reduced + Pyruvate in the cytosol. L-lactate dehydrogenase (EC 1.1.1.27), encoded by WP_087136267.1.
- Coenzyme A + Nicotinamide adenine dinucleotide + Pyruvate → Acetyl-CoA + CO2 + Nicotinamide adenine dinucleotide - reduced in the cytosol. Pyruvate dehydrogenase (EC 2.3.1.12), encoded by WP_087137259.1 and WP_087138226.1 and WP_087138325.1.
- D-Fructose 1,6-bisphosphate ⇌ Dihydroxyacetone phosphate + Glyceraldehyde 3-phosphate in the cytosol. Fructose-bisphosphate aldolase (EC 4.1.2.13), encoded by WP_087135775.1 or WP_087138584.1.
- Dihydroxyacetone phosphate ⇌ Glyceraldehyde 3-phosphate in the cytosol. Triose-phosphate isomerase (EC 5.3.1.1), encoded by WP_087135791.1 or WP_087136661.1 or WP_087136662.1.
- Glyceraldehyde 3-phosphate + Nicotinamide adenine dinucleotide + Phosphate ⇌ 3-Phospho-D-glyceroyl phosphate + H+ + Nicotinamide adenine dinucleotide - reduced in the cytosol. Glyceraldehyde-3-phosphate dehydrogenase (EC 1.2.1.59), encoded by WP_087136660.1 or WP_087136828.1.
- 3-Phospho-D-glycerate + ATP ⇌ 3-Phospho-D-glyceroyl phosphate + ADP in the cytosol. Phosphoglycerate kinase (EC 2.7.2.3), encoded by WP_087136661.1.
- D-Fructose 1,6-bisphosphate + H2O → D-Fructose 6-phosphate + Phosphate in the cytosol. Fructose-bisphosphatase (EC 3.1.3.11), encoded by WP_087136108.1 or WP_087136834.1.
- Beta D glucose 6 phosphate ⇌ D-Fructose 6-phosphate in the cytosol. Glucose 6 phosphate isomerase (EC 5.3.1.9), encoded by WP_087136668.1.
- D-Glucose 6-phosphate ⇌ D-Fructose 6-phosphate in the cytosol. Glucose-6-phosphate isomerase (EC 5.3.1.9), encoded by WP_087136668.1.
- Nicotinamide adenine dinucleotide + Dihydrolipolprotein → H+ + Nicotinamide adenine dinucleotide - reduced + Lipoylprotein in the cytosol. Glycine-cleavage complex (EC 1.8.1.4), encoded by WP_087136034.1 and WP_087137895.1.
- ATP + D-Glucose → ADP + D-Glucose 6-phosphate + H+ in the cytosol. Hexokinase (D-glucose:ATP) (EC 2.7.1.2), encoded by WP_087136560.1 or WP_087136769.1 or WP_087137679.1 or WP_087138558.1.
- GTP + Oxaloacetate → CO2 + GDP + Phosphoenolpyruvate in the cytosol. PEPCK re (EC 4.1.1.32), encoded by WP_087137115.1.
- D-Glycerate 2-phosphate ⇌ 3-Phospho-D-glycerate in the cytosol. Phosphoglycerate mutase (EC 5.4.2.12), encoded by WP_087136264.1 or WP_087136418.1 or WP_087136926.1 or WP_087137322.1 or WP_087138355.1 or WP_087138439.1.
- Glycogen + Phosphate → D-Glucose 1-phosphate in the cytosol. Glycogen phosphorylase, no gene assigned.
- ATP + D-Glucose 1-phosphate + H+ → ADPglucose + Diphosphate in the cytosol. Glucose-1-phosphate adenylyltransferase (EC 2.7.7.27), encoded by WP_087136201.1.
- ADPglucose → ADP + Glycogen + H+ in the cytosol. Glycogen synthase (ADPGlc) (EC 2.4.1.21), no gene assigned.

Subsystem: Glycolysis / Gluconeogenesis